Organism: Brassica napus
Source: MapMan bin assignment (PLAZA 5.0)

Genes assigned to this bin (4):
A02p20150, C06p49630, A07p41210, C02p33780

MapMan bin: Protein modification > cysteine disulfide formation > chloroplast > protein disulfide isomerase (LQY1)
Identifier: 18.12.2.2
Parent bin: Protein modification > cysteine disulfide formation > chloroplast
